Aminoacyl-tRNA biosynthesis - Aerococcus viridans
KEGG pathway avs00970
Organism: Aerococcus viridans (Prokaryotes > Bacteria > Bacilli > Aerococcus)
Genes are placed on KEGG's reference pathway by orthology. The organism may not use every step.
Class: Genetic Information Processing > Translation

Reactions:
L-Tyrosine => L-Tyrosyl-tRNA(Tyr). ATP + L-Tyrosine + tRNA(Tyr) <=> AMP + Diphosphate + L-Tyrosyl-tRNA(Tyr) (R02918, EC 6.1.1.1). Catalysed by tyrosyl-tRNA synthetase: AWM76_08220.
L-Alanine => L-Alanyl-tRNA. ATP + L-Alanine + tRNA(Ala) <=> AMP + Diphosphate + L-Alanyl-tRNA (R03038, EC 6.1.1.7). Catalysed by alanyl-tRNA synthetase: alaS (AWM76_04260).
L-Arginine => L-Arginyl-tRNA(Arg). ATP + L-Arginine + tRNA(Arg) <=> AMP + Diphosphate + L-Arginyl-tRNA(Arg) (R03646, EC 6.1.1.19). Catalysed by arginyl-tRNA synthetase: AWM76_05910.
L-Asparaginyl-tRNA(Asn) => L-Aspartyl-tRNA(Asn). L-Asparaginyl-tRNA(Asn) + L-Glutamate + Orthophosphate + ADP <=> L-Aspartyl-tRNA(Asn) + L-Glutamine + ATP + H2O (R04212, EC 6.3.5.6). Catalysed by aspartyl-tRNA(Asn)/glutamyl-tRNA(Gln) amidotransferase subunit A: gatA (AWM76_09070); aspartyl-tRNA(Asn)/glutamyl-tRNA(Gln) amidotransferase subunit B: AWM76_09065; aspartyl-tRNA(Asn)/glutamyl-tRNA(Gln) amidotransferase subunit C: AWM76_09075.
L-Cysteine => L-Cysteinyl-tRNA(Cys). ATP + L-Cysteine + tRNA(Cys) <=> AMP + Diphosphate + L-Cysteinyl-tRNA(Cys) (R03650, EC 6.1.1.16). Catalysed by cysteinyl-tRNA synthetase: AWM76_01070.
L-Glutamate => L-Glutamyl-tRNA(Gln). ATP + L-Glutamate + tRNA(Gln) <=> AMP + Diphosphate + L-Glutamyl-tRNA(Gln) (R03651, EC 6.1.1.24). Catalysed by nondiscriminating glutamyl-tRNA synthetase: AWM76_00950.
Glutaminyl-tRNA => L-Glutamyl-tRNA(Gln). Glutaminyl-tRNA + L-Glutamate + Orthophosphate + ADP <=> L-Glutamyl-tRNA(Gln) + L-Glutamine + ATP + H2O (R03905, EC 6.3.5.7). Catalysed by aspartyl-tRNA(Asn)/glutamyl-tRNA(Gln) amidotransferase subunit A: gatA; aspartyl-tRNA(Asn)/glutamyl-tRNA(Gln) amidotransferase subunit B: AWM76_09065; aspartyl-tRNA(Asn)/glutamyl-tRNA(Gln) amidotransferase subunit C: AWM76_09075.
Glycine => Glycyl-tRNA(Gly). ATP + Glycine + tRNA(Gly) <=> AMP + Diphosphate + Glycyl-tRNA(Gly) (R03654, EC 6.1.1.14). Catalysed by glycyl-tRNA synthetase alpha chain: glyQ (AWM76_05215); glycyl-tRNA synthetase beta chain: AWM76_05220.
L-Histidine => L-Histidyl-tRNA(His). ATP + L-Histidine + tRNA(His) <=> AMP + Diphosphate + L-Histidyl-tRNA(His) (R03655, EC 6.1.1.21). Catalysed by histidyl-tRNA synthetase: AWM76_05110.
L-Isoleucine => L-Isoleucyl-tRNA(Ile). ATP + L-Isoleucine + tRNA(Ile) <=> AMP + Diphosphate + L-Isoleucyl-tRNA(Ile) (R03656, EC 6.1.1.5). Catalysed by isoleucyl-tRNA synthetase: ileS (AWM76_03555).
L-Leucine => L-Leucyl-tRNA. ATP + L-Leucine + tRNA(Leu) <=> AMP + Diphosphate + L-Leucyl-tRNA (R03657, EC 6.1.1.4). Catalysed by leucyl-tRNA synthetase: AWM76_06555.
L-Lysine => L-Lysyl-tRNA. ATP + L-Lysine + tRNA(Lys) <=> AMP + Diphosphate + L-Lysyl-tRNA (R03658, EC 6.1.1.6). Catalysed by lysyl-tRNA synthetase, class II: AWM76_01870.
L-Methionine => L-Methionyl-tRNA. ATP + L-Methionine + tRNA(Met) <=> AMP + Diphosphate + L-Methionyl-tRNA (R03659, EC 6.1.1.10). Catalysed by methionyl-tRNA synthetase: AWM76_08210.
L-Methionyl-tRNA + 10-Formyltetrahydrofolate <=> Tetrahydrofolate + N-Formylmethionyl-tRNA (R03940, EC 2.1.2.9). Catalysed by methionyl-tRNA formyltransferase: AWM76_07500.
L-Phenylalanine => L-Phenylalanyl-tRNA(Phe). ATP + L-Phenylalanine + tRNA(Phe) <=> AMP + Diphosphate + L-Phenylalanyl-tRNA(Phe) (R03660, EC 6.1.1.20). Catalysed by phenylalanyl-tRNA synthetase alpha chain: pheS (AWM76_06515); phenylalanyl-tRNA synthetase beta chain: AWM76_06510.
L-Proline => L-Prolyl-tRNA(Pro). ATP + L-Proline + tRNA(Pro) <=> AMP + Diphosphate + L-Prolyl-tRNA(Pro) (R03661, EC 6.1.1.15). Catalysed by prolyl-tRNA synthetase: AWM76_09975.
L-Serine => L-Seryl-tRNA(Ser). ATP + L-Serine + tRNA(Ser) <=> AMP + Diphosphate + L-Seryl-tRNA(Ser) (R03662, EC 6.1.1.11). Catalysed by seryl-tRNA synthetase: AWM76_00140.
L-Threonine => L-Threonyl-tRNA(Thr). ATP + L-Threonine + tRNA(Thr) <=> AMP + Diphosphate + L-Threonyl-tRNA(Thr) (R03663, EC 6.1.1.3). Catalysed by threonyl-tRNA synthetase: AWM76_03190.
L-Tryptophan => L-Tryptophanyl-tRNA(Trp). ATP + L-Tryptophan + tRNA(Trp) <=> AMP + Diphosphate + L-Tryptophanyl-tRNA(Trp) (R03664, EC 6.1.1.2). Catalysed by tryptophanyl-tRNA synthetase: AWM76_03275.
L-Valine => L-Valyl-tRNA(Val). ATP + L-Valine + tRNA(Val) <=> AMP + Diphosphate + L-Valyl-tRNA(Val) (R03665, EC 6.1.1.9). Catalysed by valyl-tRNA synthetase: valS (AWM76_06650).
L-Aspartate => L-Aspartyl-tRNA(Asp). tRNA(Asp) + L-Aspartate + ATP <=> L-Aspartyl-tRNA(Asp) + Diphosphate + AMP (R05577, EC 6.1.1.12). Catalysed by aspartyl-tRNA synthetase: aspS (AWM76_05115).
L-Glutamate => L-Glutamyl-tRNA(Glu). tRNA(Glu) + L-Glutamate + ATP <=> L-Glutamyl-tRNA(Glu) + Diphosphate + AMP (R05578, EC 6.1.1.24). Catalysed by nondiscriminating glutamyl-tRNA synthetase: AWM76_00950.
L-Serine => L-Seryl-tRNA(Sec). ATP + L-Serine + tRNA(Sec) <=> AMP + Diphosphate + L-Seryl-tRNA(Sec) (R08218, EC 6.1.1.11). Catalysed by seryl-tRNA synthetase: AWM76_00140.

Other genes on the map:
AWM76_00120: tRNA-Ala [K14218]
AWM76_02730: tRNA-Ala [K14218]
AWM76_04065: tRNA-Ala [K14218]
AWM76_09710: tRNA-Arg [K14219]
AWM76_05960: tRNA-Arg [K14219]
AWM76_04055: tRNA-Arg [K14219]
AWM76_08120: tRNA-Arg [K14219]
AWM76_04740: tRNA-Arg [K14219]
AWM76_02745: tRNA-Asn [K14220]
AWM76_04125: tRNA-Asp [K14221]
AWM76_02765: tRNA-Asp [K14221]
AWM76_04090: tRNA-Asp [K14221]
AWM76_02795: tRNA-Cys [K14222]
AWM76_02790: tRNA-Gln [K14223]
AWM76_10185: tRNA-Gln [K14223]
AWM76_04135: tRNA-Glu [K14224]
AWM76_02755: tRNA-Glu [K14224]
AWM76_04110: tRNA-Glu [K14224]
AWM76_04580: tRNA-Gly [K14225]
AWM76_04045: tRNA-Gly [K14225]
AWM76_04095: tRNA-Gly [K14225]
AWM76_09720: tRNA-Gly [K14225]
AWM76_02785: tRNA-His [K14226]
AWM76_02725: tRNA-Ile [K14227]
AWM76_00125: tRNA-Ile [K14227]
AWM76_04100: tRNA-Ile [K14227]
AWM76_02800: tRNA-Leu [K14228]
AWM76_09715: tRNA-Leu [K14228]
AWM76_04035: tRNA-Leu [K14228]
AWM76_04050: tRNA-Leu [K14228]
AWM76_05840: tRNA-Leu [K14228]
AWM76_00345: tRNA-Lys [K14229]
AWM76_04030: tRNA-Lys [K14229]
AWM76_01220: tRNA-Lys [K14229]
AWM76_04120: tRNA-Met [K14230]
AWM76_04070: tRNA-Met [K14230]
AWM76_04085: tRNA-Met [K14230]
AWM76_04075: tRNA-Met [K14230]
AWM76_04130: tRNA-Phe [K14231]
AWM76_02770: tRNA-Phe [K14231]
AWM76_04060: tRNA-Pro [K14232]
AWM76_09705: tRNA-Pro [K14232]
AWM76_04080: tRNA-Ser [K14233]
AWM76_04115: tRNA-Ser [K14233]
AWM76_02750: tRNA-Ser [K14233]
AWM76_04105: tRNA-Ser [K14233]
AWM76_04040: tRNA-Thr [K14234]
AWM76_01225: tRNA-Thr [K14234]
AWM76_04550: tRNA-Thr [K14234]
AWM76_02780: tRNA-Trp [K14235]
AWM76_02775: tRNA-Tyr [K14236]
AWM76_10190: tRNA-Tyr [K14236]
AWM76_02760: tRNA-Val [K14237]
AWM76_04025: tRNA-Val [K14237]
AWM76_01215: tRNA-Val [K14237]
